Lysine metabolism in Fructobacillus pseudoficulneus DSM 15468
Subsystem of AGORA2 Fructobacillus pseudoficulneus DSM 15468, a genome-scale metabolic model of Fructobacillus pseudoficulneus DSM 15468, version 2.01. It holds 3 reactions and 2 genes.

1. N-acetyl-L,L-diaminopimelate deacetylase (DAPDA), EC 3.5.1.47
   H2O + N6-Acetyl-LL-2,6-diaminoheptanedioate <=> LL-2,6-Diaminoheptanedioate + Acetate  (cytosol)
   Genes: BLW39_RS02590

2. diaminopimelate decarboxylase (DAPDC), EC 4.1.1.20
   meso-2,6-Diaminoheptanedioate + H+ => CO2 + L-lysine  (cytosol)
   Genes: BLW39_RS02600

3. L-2-Amino-6-oxopimelate conversion to 2,3,4,5-Tetrahydrodipicolinate (spontaneous) (L2A6ODs)
   L-2-Amino-6-oxopimelate => H2O + H+ + 2,3,4,5-Tetrahydrodipicolinate  (cytosol)

Genes: BLW39_RS02590, BLW39_RS02600